# Porphyrin metabolism - Capnocytophaga sputigena
KEGG pathway cspu00860
Organism: Capnocytophaga sputigena (Prokaryotes > Bacteria > Bacteroidota > Capnocytophaga)
The steps and any description are KEGG's general ones. This genome's genes are matched to them by orthology.
Only part of this genome's gene assignments is listed here.
Class: Metabolism > Metabolism of cofactors and vitamins

Porphyrins are a group of chemical compounds with the backbone ring structure consisting of four linked pyrrole units. Metal complexes of porphyrins, as well as those of corrinoids with the one-carbon shorter ring structure, play important biological roles. They include iron-containing heme, magnesium-containing chlorophyll, nickel-containing coenzyme F430 and cobalt-containing cobamide (such as vitamin B12 coenzyme) as shown in this map.

## Heme biosynthesis, plants and bacteria, glutamate => heme (module M00121, complete in this genome)
Step 1: L-Glutamate => L-Glutamyl-tRNA(Glu). tRNA(Glu) + L-Glutamate + ATP <=> L-Glutamyl-tRNA(Glu) + Diphosphate + AMP (R05578, EC 6.1.1.17). Catalysed by glutamyl-tRNA synthetase: CGC55_02360.
Step 2: L-Glutamyl-tRNA(Glu) => (S)-4-Amino-5-oxopentanoate. L-Glutamyl-tRNA(Glu) + NADPH + H+ <=> (S)-4-Amino-5-oxopentanoate + tRNA(Glu) + NADP+ (R04109, EC 1.2.1.70). Catalysed by glutamyl-tRNA reductase: hemA (CGC55_05645).
Step 3: (S)-4-Amino-5-oxopentanoate => 5-Aminolevulinate. 5-Aminolevulinate <=> (S)-4-Amino-5-oxopentanoate (R02272, EC 5.4.3.8). Catalysed by glutamate-1-semialdehyde 2,1-aminomutase: hemL (CGC55_07975).
Step 4: 5-Aminolevulinate => Porphobilinogen. 2 5-Aminolevulinate <=> Porphobilinogen + 2 H2O (R00036, EC 4.2.1.24). Catalysed by porphobilinogen synthase: CGC55_11365.
Step 5: Porphobilinogen => Hydroxymethylbilane. 4 Porphobilinogen + H2O <=> Hydroxymethylbilane + 4 Ammonia (R00084, EC 2.5.1.61). Catalysed by hydroxymethylbilane synthase: CGC55_05515.
Step 6: Hydroxymethylbilane => Uroporphyrinogen III. Hydroxymethylbilane <=> Uroporphyrinogen III + H2O (R03165, EC 4.2.1.75). Catalysed by uroporphyrinogen-III synthase: CGC55_06005, CGC55_06775.
Step 7: Uroporphyrinogen III => Coproporphyrinogen III. Uroporphyrinogen III <=> Coproporphyrinogen III + 4 CO2 (R03197, EC 4.1.1.37). Catalysed by uroporphyrinogen decarboxylase: hemE (CGC55_00105).
Step 8: Coproporphyrinogen III => Protoporphyrinogen IX. Coproporphyrinogen III + 2 S-Adenosyl-L-methionine <=> Protoporphyrinogen IX + 2 CO2 + 2 L-Methionine + 2 5'-Deoxyadenosine (R06895, EC 1.3.98.3). Catalysed by oxygen-independent coproporphyrinogen III oxidase: hemN (CGC55_02045).
Step 9: Protoporphyrinogen IX => Protoporphyrin. Reaction R03222 or R09489 or R12605.
Step 10: Protoporphyrin => Heme. Protoporphyrin + Fe2+ <=> Heme + 2 H+ (R00310, EC 4.98.1.1). Catalysed by protoporphyrin/coproporphyrin ferrochelatase: CGC55_11570.

## Further reactions
Uroporphyrinogen III => Precorrin 2. 2 S-Adenosyl-L-methionine + Uroporphyrinogen III <=> 2 S-Adenosyl-L-homocysteine + Precorrin 2 (R03194, EC 2.1.1.107). Catalysed by uroporphyrin-III C-methyltransferase: CGC55_13080.
Coproporphyrin III => Fe-coproporphyrin III. Fe-coproporphyrin III + 2 H+ <=> Coproporphyrin III + Fe2+ (R11329, EC 4.99.1.9). Catalysed by protoporphyrin/coproporphyrin ferrochelatase: CGC55_11570.
Uroporphyrinogen I => Coproporphyrinogen I. Uroporphyrinogen I <=> Coproporphyrinogen I + 4 CO2 (R04972, EC 4.1.1.37). Catalysed by uroporphyrinogen decarboxylase: hemE.

## Modules complete in this genome
Heme biosynthesis, plants and bacteria, glutamate => heme (M00121)
